Organism: Fragaria vesca
Source: MapMan bin assignment (PLAZA 5.0)

Genes assigned to this bin (7):
FvH4_1g06460 FvH4_2g25730 FvH4_3g04590 FvH4_3g25850 FvH4_4g27260 FvH4_4g27270 FvH4_7g20970

MapMan bin: Lipid metabolism > lipid degradation > triacylglycerol lipase activities > monoacylglycerol lipase
Identifier: 5.7.1.1
Parent bin: Lipid metabolism > lipid degradation > triacylglycerol lipase activities
